Organism: Pseudozyma hubeiensis SY62. Proteins placed by automatic annotation (unreviewed entries).

Sub-pathway: thiamine phosphate from 4-amino-2-methyl-5-diphosphomethylpyrimidine and 4-methyl-5-(2-phosphoethyl)-thiazole
Step 1 of 1: thiamine phosphate synthase (EC 2.5.1.3); hydroxyethylthiazole kinase (EC 2.7.1.50). Genes: PHSY_001723 (R9NZF3)
  4-methyl-5-(2-phosphooxyethyl)-thiazole + 4-amino-2-methyl-5-(diphosphooxymethyl)pyrimidine + H(+) = thiamine phosphate + diphosphate [RHEA:22328]
  2-(2-carboxy-4-methylthiazol-5-yl)ethyl phosphate + 4-amino-2-methyl-5-(diphosphooxymethyl)pyrimidine + 2 H(+) = thiamine phosphate + CO2 + diphosphate [RHEA:47848]
  2-[(2R,5Z)-2-carboxy-4-methylthiazol-5(2H)-ylidene]ethyl phosphate + 4-amino-2-methyl-5-(diphosphooxymethyl)pyrimidine + 2 H(+) = thiamine phosphate + CO2 + diphosphate [RHEA:47844]
  5-(2-hydroxyethyl)-4-methylthiazole + ATP = 4-methyl-5-(2-phosphooxyethyl)-thiazole + ADP + H(+) [RHEA:24212]

Not placed at a step:
Member. Genes: PHSY_007202 (R9PE05)
  N(6)-(pyridoxal phosphate)-L-lysyl-[4-amino-5-hydroxymethyl-2-methylpyrimidine phosphate synthase] + L-histidyl-[4-amino-5-hydroxymethyl-2-methylpyrimidine phosphate synthase] + 2 Fe(3+) + 4 H2O = L-lysyl-[4-amino-5-hydroxymethyl-2-methylpyrimidine phosphate synthase] + (2S)-2-amino-5-hydroxy-4-oxopentanoyl-[4-amino-5-hydroxymethyl-2-methylpyrimidine phosphate synthase] + 4-amino-2-methyl-5-(phosphooxymethyl)pyrimidine + 3-oxopropanoate + 2 Fe(2+) + 2 H(+) [RHEA:65756]

Pathway: thiamine diphosphate biosynthesis (cofactor biosynthesis) in Pseudozyma hubeiensis SY62.
